Pathway: ABC transporters - Luteimicrobium xylanilyticum
KEGG pathway lxl02010
Organism: Luteimicrobium xylanilyticum (Prokaryotes > Bacteria > Actinomycetota > Luteimicrobium)
Genes are placed on KEGG's reference pathway by orthology. The organism may not use every step.
Class: Environmental Information Processing > Membrane transport

The ATP-binding cassette (ABC) transporters form one of the largest known protein families, and are widespread in bacteria, archaea, and eukaryotes. They couple ATP hydrolysis to active transport of a wide variety of substrates such as ions, sugars, lipids, sterols, peptides, proteins, and drugs. The structure of a prokaryotic ABC transporter usually consists of three components; typically two integral membrane proteins each having six transmembrane segments, two peripheral proteins that bind and hydrolyze ATP, and a periplasmic (or lipoprotein) substrate-binding protein. Many of the genes for the three components form operons as in fact observed in many bacterial and archaeal genomes. On the other hand, in a typical eukaryotic ABC transporter, the membrane spanning protein and the ATP-binding protein are fused, forming a multi-domain protein with the membrane-spanning domain (MSD) and the nucleotide-binding domain (NBD).

## Interactions and regulation (reference wiring, genes placed by orthology)
Sulfate/Thiosulfate is linked to the complex of artP + KDY119_01540 [cysW] + KDY119_01539 [cysU] (relation type not given).
Orthophosphate is linked to the complex of pstB + KDY119_02955 [pstA] + KDY119_02956 [pstC] + KDY119_02957 [pstS] (relation type not given).
Orthophosphoric monoester is linked to the complex of KDY119_03004 [phnC] + KDY119_03002 [phnE]/KDY119_03003 [phnE] + KDY119_03005 [phnD] (relation type not given).
Lipopolysaccharide is linked to the complex of KDY119_02795 [wzt] + KDY119_02794 [wzm] (relation type not given).
Teichoic acid is linked to the complex of tagH + KDY119_02614 [tagG] (relation type not given).
Alkanesulfonate is linked to the complex of KDY119_03525 [ssuB]/KDY119_02853 [ssuB] + KDY119_03526 [ssuC]/KDY119_02854 [ssuC] + KDY119_03522 [ssuA]/KDY119_02855 [ssuA] (relation type not given).
Lipo-oligosaccharide is linked to the complex of KDY119_02937 [nodI] + KDY119_02935 [nodJ]/KDY119_02936 [nodJ] (relation type not given).
Thiamine is linked to the complex of KDY119_00279 [thiQ] + KDY119_00278 [thiP] + KDY119_00277 [thiB] (relation type not given).
Molybdate is linked to the complex of KDY119_02434 [modB] + KDY119_02435 [modA] (relation type not given).
L-Glutamate is linked to the complex of gluA + KDY119_01466 [gluD] + KDY119_01467 [gluC] + KDY119_01468 [gluB] (relation type not given).
Lipoprotein is linked to KDY119_03361 [lolD] (relation type not given).
Maltose/Maltodextrin is linked to KDY119_01073 [msmX]/KDY119_02943 [msmX] (relation type not given).
Betaine/Choline/L-Proline is linked to the complex of KDY119_02582 [proV] + KDY119_02583 [proW] + KDY119_02584 [proX] (relation type not given).
Betaine/Choline/L-Proline is linked to the complex of KDY119_00709 [opuA] + KDY119_00707 [opuBD] group (KDY119_00707 [opuBD], KDY119_00708 [opuBD], KDY119_03092 [opuBD], KDY119_03094 [opuBD]) + KDY119_00706 [opuC]/KDY119_03095 [opuC] (relation type not given).
Galactose oligosaccharide/Cyclomaltodextrin/Maltodextrin is linked to the complex of KDY119_01073 [msmX]/KDY119_02943 [msmX] + KDY119_02179 [ganQ] + KDY119_02180 [ganP] + KDY119_02181 [cycB] (relation type not given).
L-Valine/L-Leucine/L-Isoleucine is linked to the complex of KDY119_03631 [livF] + msbA + KDY119_03633 [livM] + KDY119_03634 [livH] + KDY119_03635 [livK] (relation type not given).
Melibiose/Raffinose/Isomaltotriose is linked to the complex of KDY119_01073 [msmX]/KDY119_02943 [msmX] + KDY119_00965 [msmG] group (KDY119_00965 [msmG], KDY119_01024 [msmG], KDY119_03293 [msmG], KDY119_01171 [msmG], KDY119_02161 [msmG], KDY119_03479 [msmG], KDY119_02299 [msmG]) + KDY119_01023 [msmF] group (KDY119_01023 [msmF], KDY119_03294 [msmF], KDY119_01170 [msmF], KDY119_02160 [msmF], KDY119_02300 [msmF], KDY119_03480 [msmF]) + KDY119_00967 [msmE] group (KDY119_00967 [msmE], KDY119_01022 [msmE], KDY119_03295 [msmE], KDY119_01169 [msmE], KDY119_02159 [msmE], KDY119_03481 [msmE]) (relation type not given).
Mannitol/D-Sorbitol is linked to the complex of KDY119_01073 [msmX]/KDY119_02943 [msmX] + KDY119_02343 [smoG] + KDY119_02342 [smoF] + KDY119_02341 [smoE] (relation type not given).
D-Methionine is linked to the complex of KDY119_03442 [metN] + KDY119_03441 [metI] + KDY119_03443 [metQ] (relation type not given).
Sucrose/Maltose/alpha,alpha-Trehalose is linked to the complex of KDY119_00231 [aglE] + KDY119_01073 [msmX]/KDY119_02943 [msmX] + KDY119_00233 [aglG] + KDY119_00232 [aglF] (relation type not given).
Aldotetraouronic acid is linked to the complex of KDY119_02993 [lplC] + KDY119_02994 [lplB] + KDY119_02992 [lplA] (relation type not given).
alpha,alpha-Trehalose/Maltose is linked to the complex of KDY119_01072 [thuG] + KDY119_01071 [thuF] + KDY119_01070 [thuE] (relation type not given).
Glutathione is linked to the complex of KDY119_01096 [gsiD] + KDY119_01095 [gsiC] + KDY119_01094 [gsiB] (relation type not given).
Cellobiose is linked to the complex of KDY119_01073 [msmX]/KDY119_02943 [msmX] + KDY119_02665 [cebG]/KDY119_03497 [cebG] + KDY119_02664 [cebF]/KDY119_03498 [cebF] + KDY119_02663 [cebE] (relation type not given).
alpha-1,5-L-Arabinobiose/alpha-1,5-L-Arabinotriose/alpha-1,5-L-Arabinotetraose is linked to KDY119_01073 [msmX]/KDY119_02943 [msmX] (relation type not given).
Chitobiose is linked to the complex of KDY119_01238 [dasC]/KDY119_03017 [dasC] + KDY119_01237 [dasB]/KDY119_03018 [dasB] + KDY119_01241 [dasA]/KDY119_01236 [dasA]/KDY119_03019 [dasA] + KDY119_01073 [msmX]/KDY119_02943 [msmX] (relation type not given).
Coelichelin/Fe-enterobactin is linked to the complex of KDY119_02275 [fagD]/KDY119_00348 [fagD]/KDY119_01921 [fagD] + KDY119_00349 [fepD]/KDY119_01922 [fepD]/KDY119_02274 [fepD] + malK/KDY119_01924 [fepC]/KDY119_02272 [fepC] + KDY119_00350 [fepG]/KDY119_01923 [fepG]/KDY119_02273 [fepG] (relation type not given).
Fe(III)hydroxamate is linked to the complex of KDY119_01650 [fhuD] + KDY119_01651 [fhuB] + KDY119_01649 [fhuC] (relation type not given).
D-Glucose/D-Mannose is linked to KDY119_01073 [msmX]/KDY119_02943 [msmX] (relation type not given).
Adenosine/Inosine/Uridine is linked to the complex of KDY119_01138 [bmpA] + KDY119_01141 [nupC] + KDY119_01139 [nupA] + KDY119_01140 [nupB] (relation type not given).
D-Xylose is linked to the complex of rbsA/KDY119_00952 [xylG] + KDY119_00951 [xylH] + KDY119_00953 [xylF] (relation type not given).
AI-2/D-Ribose/D-Xylose is linked to KDY119_00630 [rbsB] (relation type not given).
D-Galactofuranose is linked to the complex of KDY119_00570 [ytfQ]/KDY119_00614 [ytfQ] + KDY119_00571 [ytfR]/KDY119_00615 [ytfR] + KDY119_00572 [ytfT] group (KDY119_00572 [ytfT], KDY119_00573 [ytfT], KDY119_00616 [ytfT], KDY119_00617 [ytfT]) (relation type not given).
Biotin is linked to the complex of KDY119_01268 [bioN] + bioM + KDY119_01270 [bioY] (relation type not given).
D-Rhamnose is linked to the complex of potA + KDY119_00658 [rhaQ] + KDY119_00657 [rhaP] + KDY119_00659 [rhaS] (relation type not given).
Biotin is linked to KDY119_01270 [bioY] (relation type not given).

## Genes
KDY119_01538: Sulfate-binding protein [K23163]
KDY119_01539: Sulfate transport system permease protein [K02046]
KDY119_01540: Sulfate transport system permease protein CysW [K02047]
artP (KDY119_01541): Arginine transport ATP-binding protein [K02045; EC 7.3.2.3]
KDY119_03522: hypothetical protein [K15553]
KDY119_02855: hypothetical protein [K15553]
KDY119_03526: Putative aliphatic sulfonates transport permease protein SsuC [K15554]
KDY119_02854: Putative aliphatic sulfonates transport permease protein SsuC [K15554]
KDY119_03525: Spermidine/putrescine import ATP-binding protein PotA [K15555; EC 7.6.2.14]
KDY119_02853: Phosphonates import ATP-binding protein PhnC [K15555; EC 7.6.2.14]
KDY119_02435: Molybdate-binding protein [K02020]
KDY119_02434: Molybdate-transporting ATPase [K02018]
KDY119_00277: hypothetical protein [K02064]
KDY119_00278: Sulfate transport system permease protein CysT [K02063]
KDY119_00279: Taurine import ATP-binding protein TauB [K02062; EC 7.6.2.15]
KDY119_02584: Glycine betaine-binding protein OpuAC [K02002]
KDY119_02583: Glycine betaine transport system permease protein OpuAB [K02001]
KDY119_02582: Sulfate/thiosulfate import ATP-binding protein CysA [K02000; EC 7.6.2.9]
KDY119_00706: hypothetical protein [K05845]
KDY119_03095: Osmoprotectant-binding protein OsmX [K05845]
KDY119_00707: Choline transport system permease protein OpuBB [K05846]
KDY119_00708: Glycine betaine/carnitine transport permease protein GbuB [K05846]
KDY119_03092: Carnitine transport permease protein OpuCB [K05846]
KDY119_03094: Osmoprotectant import permease protein OsmY [K05846]
KDY119_00709: Iron import ATP-binding/permease protein IrtA [K05847; EC 7.6.2.9]
KDY119_03093: ATP-binding cassette sub-family
KDY119_01073: sn-glycerol-3-phosphate import ATP-binding protein UgpC [K10112; EC 7.5.2.-]
KDY119_02943: sn-glycerol-3-phosphate import ATP-binding protein UgpC [K10112; EC 7.5.2.-]
KDY119_02181: Maltose-binding periplasmic protein [K15770]
KDY119_02180: Maltose transport system permease protein [K15771]
KDY119_02179: Maltodextrin transport system permease protein MalD [K15772]
KDY119_00967: Multiple sugar-binding protein [K10117]
KDY119_01022: Putative binding protein [K10117]
KDY119_03295: hypothetical protein [K10117]
KDY119_01169: hypothetical protein [K10117]
KDY119_02159: hypothetical protein [K10117]
KDY119_03481: hypothetical protein [K10117]
KDY119_01023: Trehalose/maltose transport system permease protein MalF [K10118]
KDY119_03294: putative ABC transporter permease protein [K10118]
KDY119_01170: putative starch degradation products transport system permease protein AmyD [K10118]
KDY119_02160: putative ABC transporter permease protein YurN [K10118]
KDY119_02300: putative ABC transporter permease protein [K10118]
KDY119_03480: Multiple sugar-binding transport system permease protein MsmF [K10118]
KDY119_00965: putative ABC transporter permease protein YesQ [K10119]
KDY119_01024: Maltodextrin transport system permease protein MalD [K10119]
KDY119_03293: Putative ABC transporter permease protein ORF2 [K10119]
KDY119_01171: Putative ABC transporter permease protein ORF2 [K10119]
KDY119_02161: Inner membrane ABC transporter permease protein [K10119]
KDY119_03479: Inner membrane ABC transporter permease protein [K10119]
KDY119_02299: Putative ABC transporter permease protein ORF1 [K10119]
KDY119_02341: hypothetical protein [K10227]
KDY119_02342: Trehalose transport system permease protein SugA [K10228]
KDY119_02343: putative ABC transporter permease protein [K10229]
KDY119_00231: Alpha-glucosides-binding periplasmic protein AglE [K10232]
KDY119_00232: Alpha-glucoside transport system permease protein AglF [K10233]
KDY119_00233: Alpha-glucoside transport system permease protein AglG [K10234]
KDY119_02992: hypothetical protein [K17318]
KDY119_02994: Protein LplB [K17319]
KDY119_02993: Protein LplC [K17320]
KDY119_01070: Trehalose-binding lipoprotein LpqY [K10236]
KDY119_01071: Trehalose transport system permease protein SugA [K10237]
KDY119_01072: Trehalose transport system permease protein SugB [K10238]
KDY119_02663: hypothetical protein [K10240]
KDY119_02664: sn-glycerol-3-phosphate transport system permease protein [K10241]
KDY119_03498: Lactose transport system permease protein LacF [K10241]
KDY119_02665: L-arabinose transport system permease protein AraQ [K10242]
KDY119_03497: putative ABC transporter permease protein [K10242]
KDY119_01241: hypothetical protein [K17329]
KDY119_01236: Putative binding protein [K17329]
KDY119_03019: putative ABC transporter extracellular-binding protein YurO [K17329]
KDY119_01237: Inner membrane ABC transporter permease protein [K17330]
KDY119_03018: L-arabinose transport system permease protein AraP [K17330]
KDY119_01238: Putative ABC transporter permease protein ORF2 [K17331]
KDY119_03017: Putative ABC transporter permease protein AmyC [K17331]
KDY119_00651: Multiple sugar-binding periplasmic receptor ChvE [K10546]
KDY119_00653: Xylose transport system permease protein [K10547]
KDY119_00652: Monosaccharide-transporting ATPase [K10548; EC 7.5.2.-]
KDY119_01138: hypothetical protein [K07335]
KDY119_01140: putative ABC transporter permease protein YufP [K23535]
KDY119_01141: Putative glucose ABC transporter permease protein TsgC13 [K23536]
KDY119_01139: Monosaccharide-transporting ATPase [K23537]
KDY119_00630: D-ribose-binding periplasmic protein [K10439]
KDY119_00570: D-ribose-binding protein [K23508]
KDY119_00614: ABC transporter periplasmic-binding protein [K23508]
KDY119_00572: Ribose transport system permease protein RbsC [K23509]
KDY119_00573: Ribose transport system permease protein RbsC [K23509]
KDY119_00616: Inner membrane ABC transporter permease protein [K23509]
KDY119_00617: Inner membrane ABC transporter permease protein [K23509]
KDY119_00571: Putative ribose/galactose/methyl galactoside import ATP-binding protein [K10820; EC 7.5.2.9]
KDY119_00615: Polar-amino-acid-transporting ATPase [K10820; EC 7.5.2.9]
KDY119_00953: D-galactose-binding periplasmic protein [K10543]
KDY119_00951: D-allose transport system permease protein AlsC [K10544]
KDY119_00952: Arabinose import ATP-binding protein AraG [K10545; EC 7.5.2.10]
rbsA (KDY119_00649): Monosaccharide-transporting ATPase [K10545; EC 7.5.2.10]
KDY119_00659: Autoinducer 2-binding protein LsrB [K10559]
KDY119_00657: Autoinducer 2 import system permease protein LsrC [K10560]
KDY119_00658: Ribose transport system permease protein [K10561]
potA (KDY119_00656): Polyamine-transporting ATPase [K10562; EC 7.5.2.-]
KDY119_02957: Phosphate-binding protein PstS2 [K02040]
KDY119_02956: Phosphate transport system permease protein PstC [K02037]
KDY119_02955: Phosphate transport system permease protein PstA [K02038]
pstB (KDY119_02954): Phosphate-transporting ATPase [K02036; EC 7.3.2.1]
KDY119_03005: hypothetical protein [K02044]
KDY119_03002: Putative phosphonates transport system permease protein [K02042]
KDY119_03003: Putative phosphite transport system permease protein HtxC [K02042]
KDY119_03004: Phosphonates import ATP-binding protein PhnC [K02041; EC 7.3.2.2]
KDY119_01468: Arginine-binding extracellular protein ArtP [K10005]
KDY119_01467: Glutamate transport system permease protein GluC [K10006]
KDY119_01466: Glutamate transport system permease protein GluD [K10007]
gluA (KDY119_01469): High-affinity branched-chain amino acid transport ATP-binding protein BraF [K10008; EC 7.4.2.1]
KDY119_03635: Leu/Ile/Val-binding protein [K01999]
KDY119_03634: High-affinity branched-chain amino acid transport system permease protein BraD [K01997]
KDY119_03633: High-affinity branched-chain amino acid transport system permease protein BraE [K01998]
msbA (KDY119_03632): Spermidine/putrescine import ATP-binding protein PotA [K01995]
KDY119_03631: putative branched-chain amino acid transport ATP-binding protein LivG [K01996]
KDY119_03443: putative D-methionine-binding lipoprotein MetQ [K02073]
KDY119_03441: Methionine import system permease protein MetP [K02072]
KDY119_03442: Methionine import ATP-binding protein MetN [K02071]
KDY119_01094: putative lipoprotein [K13889]
KDY119_01095: Dipeptide transport system permease protein DppB [K13890]
KDY119_01096: putative D,D-dipeptide transport system permease protein DdpC [K13891]
KDY119_02275: hypothetical protein [K25286]
KDY119_00348: hypothetical protein [K25286]
KDY119_01921: hypothetical protein [K25286]
KDY119_00349: Achromobactin transport system permease protein CbrC [K23186]
KDY119_01922: Ferric enterobactin transport system permease protein [K23186]
KDY119_02274: putative iron chelating transport system permease protein [K23186]
KDY119_00350: Iron(3+)-hydroxamate import system permease protein FhuG [K23187]
KDY119_01923: putative heme-iron transport system permease protein IsdF [K23187]
KDY119_02273: Achromobactin transport system permease protein CbrC [K23187]
malK (KDY119_00351): Hemin import ATP-binding protein HmuV [K23188; EC 7.2.2.17, 7.2.2.-]
KDY119_01924: Monosaccharide-transporting ATPase [K23188; EC 7.2.2.17, 7.2.2.-]
KDY119_02272: Iron-chelate-transporting ATPase [K23188; EC 7.2.2.17, 7.2.2.-]
KDY119_01650: Iron(3+)-hydroxamate-binding protein [K23227]
KDY119_01651: Vitamin B12 import system permease protein BtuC [K23228]
KDY119_01649: Zinc import ATP-binding protein ZnuC [K10829; EC 7.2.2.16]
KDY119_01270: putative biotin transporter BioY [K03523]
KDY119_01268: Energy-coupling factor transporter transmembrane protein BioN [K16783]
bioM (KDY119_01269): Putative ABC transporter ATP-binding protein [K16784; EC 7.6.2.-]
KDY119_02794: O-antigen export system permease protein RfbA [K09690]
KDY119_02795: putative ABC transporter ATP-binding protein [K09691; EC 7.5.2.14]
KDY119_02614: hypothetical protein [K09692]
tagH (KDY119_02613): Teichoic-acid-transporting ATPase [K09693; EC 7.5.2.4]
KDY119_02935: Nodulation protein [K09694]
KDY119_02936: hypothetical protein [K09694]
KDY119_02937: putative ABC transporter ATP-binding protein [K09695]
KDY119_03361: Macrolide export ATP-binding/permease protein MacB [K09810; EC 7.6.2.-]
KDY119_01181: ATP-binding cassette sub-family
KDY119_01228: Cell division protein FtsX [K09811]
KDY119_01227: Methionine import ATP-binding protein MetN [K09812]
KDY119_01622: putative ABC transporter ATP-binding protein [K18887]
KDY119_01623: ABC transporter
KDY119_02338: ATP-binding/permease protein [K16012]
KDY119_02337: Transport ATP-binding protein AarD [K16013]
lptB (KDY119_03458): Cytochrome c bioproteinis ATP-binding export protein CcmA [K18230]
